Lysine degradation - Baudoinia panamericana
KEGG pathway bcom00310
Organism: Baudoinia panamericana (Eukaryotes > Fungi > Ascomycetes > Dothideomycetes)
Projected from a reference pathway through KEGG orthologs, so not all of it need apply to this organism.
Only part of this genome's gene assignments is listed here.
Class: Metabolism > Amino acid metabolism

Reactions:
* 5-Oxopentanoate <=> Glutarate. 5-Oxopentanoate + NAD+ + H2O <=> Glutarate + NADH + H+ (R02401, EC 1.2.1.20). Catalysed by succinate-semialdehyde dehydrogenase / glutarate-semialdehyde dehydrogenase: BAUCODRAFT_146014, BAUCODRAFT_73540.
* Glutaryl-CoA => Crotonoyl-CoA. Glutaryl-CoA + Electron-transferring flavoprotein <=> Crotonoyl-CoA + Reduced electron-transferring flavoprotein + CO2 (R02488, EC 1.3.8.6). Catalysed by glutaryl-CoA dehydrogenase: BAUCODRAFT_506918.
* Crotonoyl-CoA => (S)-3-Hydroxybutanoyl-CoA. (S)-3-Hydroxybutanoyl-CoA <=> Crotonoyl-CoA + H2O (R03026, EC 4.2.1.17). Catalysed by enoyl-CoA hydratase: BAUCODRAFT_114991.
* Acetoacetyl-CoA => Acetyl-CoA. 2 Acetyl-CoA <=> CoA + Acetoacetyl-CoA (R00238, EC 2.3.1.9). Catalysed by acetyl-CoA C-acetyltransferase: BAUCODRAFT_34953, BAUCODRAFT_61941.
* [Dihydrolipoyllysine-residue succinyltransferase] S-glutaryldihydrolipoyllysine => Glutaryl-CoA. Glutaryl-CoA + Enzyme N6-(dihydrolipoyl)lysine <=> CoA + [Dihydrolipoyllysine-residue succinyltransferase] S-glutaryldihydrolipoyllysine (R02571, EC 2.3.1.61). Catalysed by 2-oxoglutarate dehydrogenase E2 component (dihydrolipoamide succinyltransferase): BAUCODRAFT_30005.
* Enzyme N6-(dihydrolipoyl)lysine => Enzyme N6-(lipoyl)lysine. Enzyme N6-(dihydrolipoyl)lysine + NAD+ <=> Enzyme N6-(lipoyl)lysine + NADH + H+ (R07618, EC 1.8.1.4). Catalysed by dihydrolipoyl dehydrogenase: BAUCODRAFT_576792.
* L-Lysine => N6-(L-1,3-Dicarboxypropyl)-L-lysine. N6-(L-1,3-Dicarboxypropyl)-L-lysine + NAD+ + H2O <=> L-Lysine + 2-Oxoglutarate + NADH + H+ (R00715, EC 1.5.1.7). Catalysed by saccharopine dehydrogenase (NAD+, L-lysine forming): BAUCODRAFT_152629.
* N6-(L-1,3-Dicarboxypropyl)-L-lysine <=> L-2-Aminoadipate 6-semialdehyde. N6-(L-1,3-Dicarboxypropyl)-L-lysine + NADP+ + H2O <=> L-Glutamate + L-2-Aminoadipate 6-semialdehyde + NADPH + H+ (R02315, EC 1.5.1.10). Catalysed by saccharopine dehydrogenase (NADP+, L-glutamate forming): BAUCODRAFT_33041.
* L-Pipecolate => (S)-2,3,4,5-Tetrahydropyridine-2-carboxylate. L-Pipecolate + Oxygen <=> (S)-2,3,4,5-Tetrahydropyridine-2-carboxylate + Hydrogen peroxide (R02204, EC 1.5.3.7). Catalysed by sarcosine oxidase / L-pipecolate oxidase: BAUCODRAFT_133354, BAUCODRAFT_149847, BAUCODRAFT_151280.
* Protein lysine => Protein N6-methyl-L-lysine. Protein lysine + S-Adenosyl-L-methionine <=> Protein N6-methyl-L-lysine + S-Adenosyl-L-homocysteine (R03875, EC 2.1.1.354, 2.1.1.355, 2.1.1.359, 2.1.1.360). Catalysed by [histone H3]-lysine4 N-trimethyltransferase ASH1L: BAUCODRAFT_402857; [histone H3]-lysine9 N-trimethyltransferase SUV39H: BAUCODRAFT_100172; [histone H3]-lysine4 N-trimethyltransferase SETD1: BAUCODRAFT_80239; [histone H3]-lysine79 N-trimethyltransferase: BAUCODRAFT_32279; [histone H3]-lysine36 N-trimethyltransferase: BAUCODRAFT_481348.
* Protein N6-methyl-L-lysine => Protein N6,N6-dimethyl-L-lysine. S-Adenosyl-L-methionine + Protein N6-methyl-L-lysine <=> S-Adenosyl-L-homocysteine + Protein N6,N6-dimethyl-L-lysine (R04866, EC 2.1.1.354, 2.1.1.355, 2.1.1.359, 2.1.1.360, 2.1.1.362). Catalysed by [histone H3]-lysine4 N-trimethyltransferase ASH1L: BAUCODRAFT_402857; [histone H3]-lysine9 N-trimethyltransferase SUV39H: BAUCODRAFT_100172; [histone H3]-lysine4 N-trimethyltransferase SETD1: BAUCODRAFT_80239; [histone H3]-lysine79 N-trimethyltransferase: BAUCODRAFT_32279; [histone H4]-N-methyl-L-lysine20 N-methyltransferase: BAUCODRAFT_393590; [histone H3]-lysine36 N-trimethyltransferase: BAUCODRAFT_481348.
* Protein N6,N6-dimethyl-L-lysine => Protein N6,N6,N6-trimethyl-L-lysine. S-Adenosyl-L-methionine + Protein N6,N6-dimethyl-L-lysine <=> S-Adenosyl-L-homocysteine + Protein N6,N6,N6-trimethyl-L-lysine (R04867, EC 2.1.1.354, 2.1.1.355, 2.1.1.359, 2.1.1.360). Catalysed by [histone H3]-lysine4 N-trimethyltransferase ASH1L: BAUCODRAFT_402857; [histone H3]-lysine9 N-trimethyltransferase SUV39H: BAUCODRAFT_100172; [histone H3]-lysine4 N-trimethyltransferase SETD1: BAUCODRAFT_80239; [histone H3]-lysine79 N-trimethyltransferase: BAUCODRAFT_32279; [histone H3]-lysine36 N-trimethyltransferase: BAUCODRAFT_481348.
* N6,N6,N6-Trimethyl-L-lysine => (3S)-3-Hydroxy-N6,N6,N6-trimethyl-L-lysine. N6,N6,N6-Trimethyl-L-lysine + 2-Oxoglutarate + Oxygen <=> (3S)-3-Hydroxy-N6,N6,N6-trimethyl-L-lysine + Succinate + CO2 (R03451, EC 1.14.11.8). Catalysed by trimethyllysine dioxygenase: BAUCODRAFT_48091.
* 4-Trimethylammoniobutanal => 4-Trimethylammoniobutanoate. 4-Trimethylammoniobutanal + NAD+ + H2O <=> 4-Trimethylammoniobutanoate + NADH + H+ (R03283, EC 1.2.1.3). Catalysed by aldehyde dehydrogenase (NAD+): BAUCODRAFT_30030, BAUCODRAFT_311185, BAUCODRAFT_555258, BAUCODRAFT_74129.
* 4-Trimethylammoniobutanoate => Carnitine. 4-Trimethylammoniobutanoate + 2-Oxoglutarate + Oxygen <=> Carnitine + Succinate + CO2 (R02397, EC 1.14.11.1). Catalysed by gamma-butyrobetaine dioxygenase: BAUCODRAFT_141887.
